Virion - Hepatitis viruses - Egretta garzetta (little egret)
KEGG pathway egz03272
Organism: Egretta garzetta (little egret) (Eukaryotes > Animals > Birds > other Neoaves)
Derived from the reference map by orthology, which does not show that the pathway is active here.
Only part of this genome's gene assignments is listed here.
Class: Genetic Information Processing > Information processing in viruses

Genes
* DPP4 (104127992): LOW QUALITY PROTEIN: dipeptidyl peptidase 4 [K01278; EC 3.4.14.5]
* EGFR (104131586): LOW QUALITY PROTEIN: epidermal growth factor receptor [K04361; EC 2.7.10.1]
* CLDN10 (104122458): claudin-10 [K06087]
* CLDN1 (104123377): claudin-1 [K06087]
* CLDN2 (104123557): claudin-2 [K06087]
* CLDN20 (104131169): claudin-20 [K06087]
* CLDN11 (104132475): claudin-11 [K06087]
* CD9 (104124218): CD9 antigen [K06460]
* CD81 (104124917): CD81 antigen [K06508]
* LAMP2 (104124095): lysosome-associated membrane glycoprotein 2 [K06528]
* LAMP1 (104132459): lysosome-associated membrane glycoprotein 1 [K06528]
* EPCAM (104134600): epithelial cell adhesion molecule [K06737]
* TSG101 (104123213): tumor susceptibility gene 101 protein [K12183]
* CHMP4B (104124988): charged multivesicular body protein 4b [K12194]
* VPS4B (104122830): vacuolar protein sorting-associated protein 4B [K12196]
* VPS4A (104129689): vacuolar protein sorting-associated protein 4A [K12196]
* CHMP1A (104122435): charged multivesicular body protein 1a [K12197]
* CHMP1B (104135976): charged multivesicular body protein 1b [K12197]
* PDCD6IP (104128275): LOW QUALITY PROTEIN: programmed cell death 6-interacting protein [K12200]
* SCARB1 (104130159): scavenger receptor class B member 1 [K13885]
* SLC10A1 (104122075): solute carrier family 10 (sodium/bile acid cotransporter), member 1 [K14341]
* CHMP7 (104123515): charged multivesicular body protein 7 isoform X2 [K15053]
* IST1 (104126389): vacuolar protein sorting-associated protein IST1 [K19476]
* TGOLN2 (104121758): trans-Golgi network integral membrane protein 2 [K27870]
